# Chronic myeloid leukemia - Myotis yumanensis (Yuma myotis)
KEGG pathway myum05220
Organism: Myotis yumanensis (Yuma myotis) (Eukaryotes > Animals > Mammals > Chiroptera)
Projected from a reference pathway through KEGG orthologs, so not all of it need apply to this organism.
Class: Human Diseases > Cancer: specific types

Interactions and regulation (reference wiring, genes placed by orthology):
ABL1/BCR activates GRB2 and STAT5B/138994471 [STAT5A].
ABL1/BCR activates the complex of CRK/CRKL + CBL and SHC1 group (SHC1, SHC2, SHC3, SHC4) by phosphorylation.
ABL1/BCR acts indirectly on MYC.
The complex of CRK/CRKL + CBL activates PIK3CD group (PIK3CD, PIK3CA, PIK3CB, PIK3R3, PIK3R1, PIK3R2).
PIK3CD group is linked to AKT2/AKT3/AKT1 via Phosphatidylinositol-3,4,5-trisphosphate.
AKT2/AKT3/AKT1 activates CHUK/IKBKB and MDM2 by phosphorylation.
AKT2/AKT3/AKT1 inhibits BAD and CDKN1B by phosphorylation.
BAD inhibits BCL2L1.
CHUK/IKBKB phosphorylates NFKBIA.
MDM2 inhibits TP53.
GRB2 activates GAB2 and SOS2/SOS1.
GAB2 activates PIK3CD group and PTPN11.
SOS2/SOS1 activates HRAS/KRAS/NRAS.
HRAS/KRAS/NRAS activates BRAF/RAF1.
BRAF/RAF1 activates MAP2K1/MAP2K2 by phosphorylation.
MAP2K1/MAP2K2 activates MAPK1/MAPK3 by phosphorylation.
STAT5B/138994471 [STAT5A] induces expression of BCL2L1.
NFKB1/RELA dissociates from NFKBIA.
139021300 [CDKN2A] has lost its interaction with MDM2.
TP53 induces expression of CDKN1A.
CDKN1A inhibits the complex of CDK4/CDK6 + CCND1.
The complex of CDK4/CDK6 + CCND1 phosphorylates RB1.
139021300 [CDKN2A] has lost its interaction with the complex of CDK4/CDK6 + CCND1.
TP53 has lost its interaction with CDKN1A, GADD45G/GADD45A/GADD45B, BAX, BAK1, DDB2 and POLK.
E2F1/E2F2/E2F3 dissociates from RB1.
TGFB1/TGFB2/TGFB3 activates the complex of TGFBR2 + TGFBR1.
MECOM activates the complex of HDAC1/HDAC2/138992901 [HDAC1_2] + CTBP1/CTBP2.
MECOM/RUNX1 activates the complex of HDAC1/HDAC2/138992901 [HDAC1_2] + CTBP1/CTBP2.

Genes:
PIK3CD (139002846): (RefSeq) phosphatidylinositol 4,5-bisphosphate 3-kinase catalytic subunit delta isoform isoform X1 [K00922; EC 2.7.1.153]
PIK3CA (139004081): (RefSeq) phosphatidylinositol 4,5-bisphosphate 3-kinase catalytic subunit alpha isoform [K00922; EC 2.7.1.153]
PIK3CB (139022390): (RefSeq) phosphatidylinositol 4,5-bisphosphate 3-kinase catalytic subunit beta isoform isoform X1 [K00922; EC 2.7.1.153]
CDK4 (139006971): cyclin-dependent kinase 4 [K02089; EC 2.7.11.22]
CDK6 (139016347): cyclin-dependent kinase 6 [K02091; EC 2.7.11.22]
BAD (139018700): Bcl-2-antagonist of cell death [K02158]
BAX (138999802): apoptosis regulator BAX [K02159]
NFKB1 (138992969): nuclear factor NF-kappa-B p105 subunit [K02580]
PIK3R3 (139003233): (RefSeq) phosphatidylinositol 3-kinase regulatory subunit gamma [K02649]
PIK3R1 (139008634): (RefSeq) phosphatidylinositol 3-kinase regulatory subunit alpha isoform X1 [K02649]
PIK3R2 (139011132): (RefSeq) phosphatidylinositol 3-kinase regulatory subunit beta [K02649]
HRAS (139018599): (RefSeq) GTPase HRas isoform X1 [K02833]
SOS2 (139013792): son of sevenless [K03099]
SOS1 (139019838): son of sevenless [K03099]
POLK (139008682): DNA polymerase kappa [K03511; EC 2.7.7.7]
GRB2 (138994590): (RefSeq) growth factor receptor-bound protein 2 isoform X1 [K04364]
BRAF (139016258): B-Raf proto-oncogene serine/threonine-protein kinase [K04365; EC 2.7.11.1]
RAF1 (139022440): RAF proto-oncogene serine/threonine-protein kinase [K04366; EC 2.7.11.1]
MAP2K1 (139013923): mitogen-activated protein kinase kinase 1 [K04368; EC 2.7.12.2]
MAP2K2 (139010841): mitogen-activated protein kinase kinase 2 [K04369; EC 2.7.12.2]
MAPK1 (138997965): mitogen-activated protein kinase 1/3 [K04371; EC 2.7.11.24]
MAPK3 (139009286): mitogen-activated protein kinase 1/3 [K04371; EC 2.7.11.24]
MYC (138993188): Myc proto-oncogene protein [K04377]
TGFBR2 (138992798): TGF-beta receptor type-2 [K04388; EC 2.7.11.30]
GADD45G (138998795): growth arrest and DNA-damage-inducible protein [K04402]
GADD45A (139003456): growth arrest and DNA-damage-inducible protein [K04402]
GADD45B (139009762): growth arrest and DNA-damage-inducible protein [K04402]
CRK (138994682): C-crk adapter molecule crk [K04438]
CRKL (138998037): C-crk adapter molecule crk [K04438]
TP53 (138994016): tumor protein p53 [K04451]
AKT2 (138997067): RAC serine/threonine-protein kinase [K04456; EC 2.7.11.1]
AKT3 (138999269): RAC serine/threonine-protein kinase [K04456; EC 2.7.11.1]
AKT1 (139008629): RAC serine/threonine-protein kinase [K04456; EC 2.7.11.1]
MECOM (139004117): [histone H3]-lysine9 N-methyltransferase (ecotropic virus integration site 1 protein) [K04462; EC 2.1.1.367]
CHUK (139021820): inhibitor of nuclear factor kappa-B kinase subunit alpha [K04467; EC 2.7.11.10]
CTBP1 (138998537): (RefSeq) C-terminal-binding protein 1 isoform X1 [K04496; EC 1.1.1.428]
CTBP2 (139021649): (RefSeq) C-terminal-binding protein 2 isoform X1 [K04496; EC 1.1.1.428]
SMAD4 (139014213): mothers against decapentaplegic homolog 4 [K04501]
CCND1 (139018840): G1/S-specific cyclin-D1 [K04503]
BCL2L1 (139013791): Bcl-2-like 1 (apoptosis regulator Bcl-X) [K04570]
TGFBR1 (139020972): TGF-beta receptor type-1 [K04674; EC 2.7.11.30]
CBL (139017592): (RefSeq) E3 ubiquitin-protein ligase CBL isoform X1 [K04707; EC 2.3.2.27]
NFKBIA (139018949): (RefSeq) NF-kappa-B inhibitor alpha [K04734]
RELA (139018756): transcription factor p65 [K04735]
138992901: histone deacetylase 1/2 [K06067; EC 3.5.1.98]
HDAC1 (139003125): histone deacetylase 1/2 [K06067; EC 3.5.1.98]
HDAC2 (139012242): histone deacetylase 1/2 [K06067; EC 3.5.1.98]
SHC1 (138995395): SHC-transforming protein 1 [K06279]
RB1 (139006626): retinoblastoma-associated protein [K06618]
ABL1 (139020682): abelson tyrosine-protein kinase 1 [K06619; EC 2.7.10.2]
E2F3 (139003592): transcription factor E2F3 [K06620]
139021300: cyclin-dependent kinase inhibitor 2A [K06621]
CDKN1B (139007327): cyclin-dependent kinase inhibitor 1B [K06624]
CDKN1A (139012562): cyclin-dependent kinase inhibitor 1A [K06625]
MDM2 (139006927): (RefSeq) E3 ubiquitin-protein ligase Mdm2 [K06643; EC 2.3.2.27]
IKBKB (139006025): inhibitor of nuclear factor kappa-B kinase subunit beta [K07209; EC 2.7.11.10]
PTPN11 (138997895): tyrosine-protein phosphatase non-receptor type 11 [K07293; EC 3.1.3.48]
KRAS (139007267): (RefSeq) GTPase KRas isoform X1 [K07827]
NRAS (138995405): (RefSeq) GTPase NRas [K07828]
GAB2 (139017375): GRB2-associated-binding protein 2 [K08091]
RUNX1 (139004310): runt-related transcription factor 1 [K08367]
BCR (138997914): (RefSeq) breakpoint cluster region protein isoform X1 [K08878; EC 2.7.11.1]
E2F2 (139002986): transcription factor E2F2 [K09389]
DDB2 (139018926): DNA damage-binding protein 2 [K10140]
138994471: signal transducer and activator of transcription 5A [K11223]
STAT5B (138994472): signal transducer and activator of transcription 5B [K11224]
TGFB1 (138997390): (RefSeq) transforming growth factor beta-1 proprotein [K13375]
TGFB2 (138999262): (RefSeq) transforming growth factor beta-2 proprotein [K13376]
TGFB3 (139011035): transforming growth factor beta-3 [K13377]
BAK1 (139013263): Bcl-2 homologous antagonist/killer [K14021]
SHC2 (139010728): SHC-transforming protein 2 [K17447]
SHC3 (138998810): SHC-transforming protein 3 [K17448]
SHC4 (139015564): SHC-transforming protein 4 [K17449]
E2F1 (139013817): transcription factor E2F1 [K17454]
